CRISPR-Cas system in Fuerstiella marisgermanici NH11

Genome GCF_001983935.1 (Planctomycetota); 4 of 46 orthologous groups present.

- Cas4, CRISPR/Cas system-associated exonuclease Cas4, RecB family (COG1468): Fuma_RS30265 (WP_077027409.1, 350 aa)
- Cas1, CRISPR-Cas system-associated integrase Cas1 (COG1518): Fuma_RS24430 (WP_077028527.1, 304 aa)
- Csa3, CRISPR-associated protein Csa3, CARF domain (COG3415): Fuma_RS08115 (WP_218922409.1, 346 aa), Fuma_RS14355 (WP_145944177.1, 261 aa), Fuma_RS16160 (WP_077025036.1, 147 aa)
- Cas9, CRISPR-Cas system type-II protein Cas9 (COG3513): Fuma_RS24420 (WP_077026422.1, 1046 aa)
Not found in this genome: Cas3 (COG1203), Csm5 (COG1332), Cmr4 (COG1336), Csm3 (COG1337), Cas2 (COG1343), Cas10 (COG1353), Cmr1 (COG1367), Csm2 (COG1421), Csx1 (COG1517), Csm4 (COG1567), Cas6 (COG1583), Cmr6 (COG1604), Cas5 (COG1688), Cmr3 (COG1769), Cas7 (COG1857), Cas3 (COG2254), Cmr5 (COG3337), Cas7 (COG3649), Csm6 (COG4006), Cas4 (COG4343), Cas6a (COG5551), Cas10d (COG5930), Cas12a (COG5931), Cas3f (COG5932), Cas5f (COG5933), Cas6e (COG5934), Cas6f (COG5935), Cas7f (COG5936), Cas8a4 (COG5937), Cas8b1 (COG5938), Cas8b2 (COG5939), Cas8b3 (COG5940), Cas8c (COG5941), Cas8e (COG5942), Cas8f (COG5943), Cas8g1 (COG5944), Csb1gr7 (COG5945), Csb5gr5 (COG5946), Csc1gr5 (COG5947), Csc2gr7 (COG5948), Cse2gr11 (COG5949), Csx10gr5 (COG5950)
